Organism: Mus musculus (translated from human by orthology)
Evidence: text mining, prediction, high-throughput screens or automatic expansion of pathway diagrams; not curated as such by hand

Text-mined or predicted regulation:
Ar (Androgen receptor) induces transcription of [this gene product] [ExTRI; PMID 23294566]
Transcription factors without a cited paper, each regulates transcription of [this gene product]: Batf, Bcl11a, Ebf1, Irf4, Jund, Mef2a, Mef2c, Nfkb1, Pax5, Rad21, Spi1, Usf2 [ENCODE-distal]; Cebpa, Ctcf, Egr1, Ets1, Fos, Gata2, Gata3, Mitf, Runx1, Stat1, Tal1, Tfap2c [PAZAR, DoRothEA confidence D]; Esr1 [ENCODE-proximal, PAZAR, DoRothEA confidence D]; Foxa1, Hnf4a [ARACNe-GTEx, PAZAR, DoRothEA confidence D]

Target: Agr3
Identifier: Q8R3W7
Protein name: Anterior gradient protein 3